Glycerophospholipid metabolism in Micromonospora haikouensis

Class: Membrane lipid metabolism. Proteins placed by automatic annotation (unreviewed entries).

Member: glycerol-3-phosphate dehydrogenase [NAD(P)(+)] (EC 1.1.1.94); glycerol-3-phosphate dehydrogenase (NAD(+)) (EC 1.1.1.8). Genes: gpsA (TK50_08870, A0A0D0X7A4)
  sn-glycerol 3-phosphate + NAD(+) = dihydroxyacetone phosphate + NADH + H(+) [RHEA:11092]
  sn-glycerol 3-phosphate + NADP(+) = dihydroxyacetone phosphate + NADPH + H(+) [RHEA:11096]
